Peptidoglycan biosynthesis in Planktothrix agardhii NIVA-CYA 126/8

Class: Cell wall biogenesis. Proteins placed by automatic annotation (unreviewed entries).

Member: D-alanine--D-alanine ligase (EC 6.3.2.4). Genes: ddlA (A19Y_0819, A0A073CCX2)
  2 D-alanine + ATP = D-alanyl-D-alanine + ADP + phosphate + H(+) [RHEA:11224]
Member: UDP-N-acetylmuramate dehydrogenase (EC 1.3.1.98). Genes: murB (A19Y_0116, A0A073CAQ4)
  UDP-N-acetyl-alpha-D-muramate + NADP(+) = UDP-N-acetyl-3-O-(1-carboxyvinyl)-alpha-D-glucosamine + NADPH + H(+) [RHEA:12248]
Member: glutamate racemase (EC 5.1.1.3). Genes: murI (A19Y_3260, A0A073CIU2)
  L-glutamate = D-glutamate [RHEA:12813]
Member: UDP-N-acetylglucosamine 1-carboxyvinyltransferase (EC 2.5.1.7). Genes: murZ (A19Y_2316, A0A073CGJ5)
  phosphoenolpyruvate + UDP-N-acetyl-alpha-D-glucosamine = UDP-N-acetyl-3-O-(1-carboxyvinyl)-alpha-D-glucosamine + phosphate [RHEA:18681]
Member: UDP-N-acetylmuramate--L-alanine ligase (EC 6.3.2.8). Genes: murC (A19Y_0117, A0A073CN24)
  UDP-N-acetyl-alpha-D-muramate + L-alanine + ATP = UDP-N-acetyl-alpha-D-muramoyl-L-alanine + ADP + phosphate + H(+) [RHEA:23372]
Member: UDP-N-acetylmuramoyl-L-alanyl-D-glutamate--2,6-diaminopimelate ligase (EC 6.3.2.13). Genes: murE (A19Y_1676, A0A073CEY1)
  UDP-N-acetyl-alpha-D-muramoyl-L-alanyl-D-glutamate + meso-2,6-diaminopimelate + ATP = UDP-N-acetyl-alpha-D-muramoyl-L-alanyl-gamma-D-glutamyl-meso-2,6-diaminopimelate + ADP + phosphate + H(+) [RHEA:23676]
Member: peptidoglycan glycosyltransferase (EC 2.4.99.28). Genes: rodA (A19Y_4252, A0A073CKX2)
  [GlcNAc-(1->4)-Mur2Ac(oyl-L-Ala-gamma-D-Glu-L-Lys-D-Ala-D-Ala)](n)-di-trans,octa-cis-undecaprenyl diphosphate + beta-D-GlcNAc-(1->4)-Mur2Ac(oyl-L-Ala-gamma-D-Glu-L-Lys-D-Ala-D-Ala)-di-trans,octa-cis-undecaprenyl diphosphate = [GlcNAc-(1->4)-Mur2Ac(oyl-L-Ala-gamma-D-Glu-L-Lys-D-Ala-D-Ala)](n+1)-di-trans,octa-cis-undecaprenyl diphosphate + di-trans,octa-cis-undecaprenyl diphosphate + H(+) [RHEA:23708]
Member: UDP-N-acetylmuramoyl-tripeptide--D-alanyl-D-alanine ligase (EC 6.3.2.10). Genes: murF (A19Y_3601, A0A073CJR8)
  D-alanyl-D-alanine + UDP-N-acetyl-alpha-D-muramoyl-L-alanyl-gamma-D-glutamyl-meso-2,6-diaminopimelate + ATP = UDP-N-acetyl-alpha-D-muramoyl-L-alanyl-gamma-D-glutamyl-meso-2,6-diaminopimeloyl-D-alanyl-D-alanine + ADP + phosphate + H(+) [RHEA:28374]
Member: phospho-N-acetylmuramoyl-pentapeptide-transferase (EC 2.7.8.13). Genes: mraY (A19Y_3620, A0A073CJC1)
  UDP-N-acetyl-alpha-D-muramoyl-L-alanyl-gamma-D-glutamyl-meso-2,6-diaminopimeloyl-D-alanyl-D-alanine + di-trans,octa-cis-undecaprenyl phosphate = di-trans,octa-cis-undecaprenyl diphospho-N-acetyl-alpha-D-muramoyl-L-alanyl-D-glutamyl-meso-2,6-diaminopimeloyl-D-alanyl-D-alanine + UMP [RHEA:28386]
Member: undecaprenyldiphospho-muramoylpentapeptide beta-N-acetylglucosaminyltransferase (EC 2.4.1.227). Genes: murG (A19Y_2762, A0A073CHN5)
  di-trans,octa-cis-undecaprenyl diphospho-N-acetyl-alpha-D-muramoyl-L-alanyl-D-glutamyl-meso-2,6-diaminopimeloyl-D-alanyl-D-alanine + UDP-N-acetyl-alpha-D-glucosamine = di-trans,octa-cis-undecaprenyl diphospho-[N-acetyl-alpha-D-glucosaminyl-(1->4)]-N-acetyl-alpha-D-muramoyl-L-alanyl-D-glutamyl-meso-2,6-diaminopimeloyl-D-alanyl-D-alanine + UDP + H(+) [RHEA:31227]
Other members. Genes: A19Y_4608 (A0A073CNA8), A19Y_2131 (A0A073CSR0), A19Y_2888 (A0A073CUS0), mviN (A19Y_3012, A0A073CV53)
